Transport, Inner Membrane in Amycolatopsis jejuensis NRRL B 24427 (part 1 of 2)
Subsystem of EMBL GEMs Amycolatopsis jejuensis NRRL B 24427, a genome-scale metabolic model of Amycolatopsis jejuensis NRRL B 24427. It holds 167 reactions and 136 genes.
The model file names no subsystems; reactions are grouped by the subsystem or pathway that their identifiers have in BiGG, VMH, KEGG or MetaCyc, so a group may be only a fragment of its pathway.

reaction | equation | compartment | EC | gene rule | PMID
1,2 diacylglycerol transport via flipping (periplasm to cytoplasm, n-C12:0) | 1,2-Diacyl-sn-glycerol (didodecanoyl, n-C12:0) [periplasm] => 1,2-Diacyl-sn-glycerol (didodecanoyl, n-C12:0) [cytosol] | several | - | - | -
1,2 diacylglycerol transport via flipping (periplasm to cytoplasm, n-C14:0) | 1,2-Diacyl-sn-glycerol (ditetradecanoyl, n-C14:0) [periplasm] => 1,2-Diacyl-sn-glycerol (ditetradecanoyl, n-C14:0) [cytosol] | several | - | - | -
1,2 diacylglycerol transport via flipping (periplasm to cytoplasm, n-C14:1) | 1,2-Diacyl-sn-glycerol (ditetradec-7-enoyl, n-C14:1) [periplasm] => 1,2-Diacyl-sn-glycerol (ditetradec-7-enoyl, n-C14:1) [cytosol] | several | - | - | -
1,2 diacylglycerol transport via flipping (periplasm to cytoplasm, n-C16:0) | 1,2-Diacyl-sn-glycerol (dihexadecanoyl, n-C16:0) [periplasm] => 1,2-Diacyl-sn-glycerol (dihexadecanoyl, n-C16:0) [cytosol] | several | - | - | -
1,2 diacylglycerol transport via flipping (periplasm to cytoplasm, n-C16:1) | 1,2-Diacyl-sn-glycerol (dihexadec-9-enoyl, n-C16:1) [periplasm] => 1,2-Diacyl-sn-glycerol (dihexadec-9-enoyl, n-C16:1) [cytosol] | several | - | - | -
1,2 diacylglycerol transport via flipping (periplasm to cytoplasm, n-C18:0) | 1,2-Diacyl-sn-glycerol (dioctadecanoyl, n-C18:0) [periplasm] => 1,2-Diacyl-sn-glycerol (dioctadecanoyl, n-C18:0) [cytosol] | several | - | - | -
2-Acyl-sn-glycero-3-phosphoethanolamine (n-C12:0) transporter via facilitated diffusion (periplasm) | 2-Acyl-sn-glycero-3-phosphoethanolamine (n-C12:0) [periplasm] => 2-Acyl-sn-glycero-3-phosphoethanolamine (n-C12:0) [cytosol] | several | - | - | -
2-Acyl-sn-glycero-3-phosphoethanolamine (n-C14:0) transporter via facilitated diffusion (periplasm) | 2-Acyl-sn-glycero-3-phosphoethanolamine (n-C14:0) [periplasm] => 2-Acyl-sn-glycero-3-phosphoethanolamine (n-C14:0) [cytosol] | several | - | - | -
2-Acyl-sn-glycero-3-phosphoethanolamine (n-C14:1) transporter via facilitated diffusion (periplasm) | 2-Acyl-sn-glycero-3-phosphoethanolamine (n-C14:1) [periplasm] => 2-Acyl-sn-glycero-3-phosphoethanolamine (n-C14:1) [cytosol] | several | - | - | -
2-Acyl-sn-glycero-3-phosphoethanolamine (n-C16:0) transporter via facilitated diffusion (periplasm) | 2-Acyl-sn-glycero-3-phosphoethanolamine (n-C16:0) [periplasm] => 2-Acyl-sn-glycero-3-phosphoethanolamine (n-C16:0) [cytosol] | several | - | - | -
2-Acyl-sn-glycero-3-phosphoethanolamine (n-C16:1) transporter via facilitated diffusion (periplasm) | 2-Acyl-sn-glycero-3-phosphoethanolamine (n-C16:1) [periplasm] => 2-Acyl-sn-glycero-3-phosphoethanolamine (n-C16:1) [cytosol] | several | - | - | -
2-Acyl-sn-glycero-3-phosphoethanolamine (n-C18:1) transporter via facilitated diffusion (periplasm) | 2-Acyl-sn-glycero-3-phosphoethanolamine (n-C18:1) [periplasm] => 2-Acyl-sn-glycero-3-phosphoethanolamine (n-C18:1) [cytosol] | several | - | - | -
2-Acyl-sn-glycero-3-phosphoglycerol (n-C12:0) transporter via facilitated diffusion (periplasm) | 2-Acyl-sn-glycero-3-phosphoglycerol (n-C12:0) [periplasm] => 2-Acyl-sn-glycero-3-phosphoglycerol (n-C12:0) [cytosol] | several | - | - | -
2-Acyl-sn-glycero-3-phosphoglycerol (n-C14:0) transporter via facilitated diffusion (periplasm) | 2-Acyl-sn-glycero-3-phosphoglycerol (n-C14:0) [periplasm] => 2-Acyl-sn-glycero-3-phosphoglycerol (n-C14:0) [cytosol] | several | - | - | -
2-Acyl-sn-glycero-3-phosphoglycerol (n-C14:1) transporter via facilitated diffusion (periplasm) | 2-Acyl-sn-glycero-3-phosphoglycerol (n-C14:1) [periplasm] => 2-Acyl-sn-glycero-3-phosphoglycerol (n-C14:1) [cytosol] | several | - | - | -
2-Acyl-sn-glycero-3-phosphoglycerol (n-C16:0) transporter via facilitated diffusion (periplasm) | 2-Acyl-sn-glycero-3-phosphoglycerol (n-C16:0) [periplasm] => 2-Acyl-sn-glycero-3-phosphoglycerol (n-C16:0) [cytosol] | several | - | - | -
2-Acyl-sn-glycero-3-phosphoglycerol (n-C16:1) transporter via facilitated diffusion (periplasm) | 2-Acyl-sn-glycero-3-phosphoglycerol (n-C16:1) [periplasm] => 2-Acyl-sn-glycero-3-phosphoglycerol (n-C16:1) [cytosol] | several | - | - | -
2-Acyl-sn-glycero-3-phosphoglycerol (n-C18:0) transporter via facilitated diffusion (periplasm) | 2-Acyl-sn-glycero-3-phosphoglycerol (n-C18:0) [periplasm] => 2-Acyl-sn-glycero-3-phosphoglycerol (n-C18:0) [cytosol] | several | - | - | -
2-Acyl-sn-glycero-3-phosphoglycerol (n-C18:1) transporter via facilitated diffusion (periplasm) | 2-Acyl-sn-glycero-3-phosphoglycerol (n-C18:1) [periplasm] => 2-Acyl-sn-glycero-3-phosphoglycerol (n-C18:1) [cytosol] | several | - | - | -
2DHGLCNkt tpp | H+ [periplasm] + 2-Dehydro-D-gluconate [periplasm] => H+ [cytosol] + 2-Dehydro-D-gluconate [cytosol] | several | - | - | -
3,4DHBZ1t LPAREN pp RPAREN | H+ [periplasm] + 3,4-Dihydroxybenzoate [periplasm] <=> H+ [cytosol] + 3,4-Dihydroxybenzoate [cytosol] | several | - | WP_033288655.1 | -
3OXOADPt LPAREN pp RPAREN | H+ [periplasm] + 3-Oxoadipate [periplasm] <=> H+ [cytosol] + 3-Oxoadipate [cytosol] | several | - | WP_084144945.1 | -
4-hydroxybenzoaldehyde transport in via proton symport  (periplasm) | H+ [periplasm] + 4-Hydroxybenzaldehyde [periplasm] => H+ [cytosol] + 4-Hydroxybenzaldehyde [cytosol] | several | - | - | -
4 hydroxyphenylacetate transport in via proton symport periplasm | H+ [periplasm] + 4-Hydroxyphenylacetate [periplasm] => H+ [cytosol] + 4-Hydroxyphenylacetate [cytosol] | several | - | WP_033291760.1 or WP_033296215.1 or WP_084144632.1 | -
5-Dehydro-D-gluconate transport via proton symport, reversible (periplasm) | 5-Dehydro-D-gluconate [periplasm] + H+ [periplasm] <=> 5-Dehydro-D-gluconate [cytosol] + H+ [cytosol] | several | - | WP_033296089.1 | -
Acetate reversible transport via proton symport (periplasm) | Acetate [periplasm] + H+ [periplasm] <=> Acetate [cytosol] + H+ [cytosol] | several | - | WP_033290388.1 or WP_033291917.1 | -
Na+/Acetate symport (periplasm) | Acetate [periplasm] + Sodium [periplasm] <=> Acetate [cytosol] + Sodium [cytosol] | several | - | WP_033291917.1 or WP_033295705.1 | -
2-oxoglutarate reversible transport via symport (periplasm) | 2-Oxoglutarate [periplasm] + H+ [periplasm] <=> 2-Oxoglutarate [cytosol] + H+ [cytosol] | several | - | WP_033287546.1 or WP_033290562.1 | -
D-alanyl-D-alanine (DalaDala) transport via ABC system (periplasm) | ATP [cytosol] + H2O [cytosol] + D-Alanyl-D-alanine [periplasm] => ADP [cytosol] + D-Alanyl-D-alanine [cytosol] + H+ [cytosol] + Phosphate [cytosol] | several | - | (WP_033288110.1 and WP_033288117.1 and WP_033293000.1 and WP_033295499.1 and WP_051792406.1) or (WP_033288110.1 and WP_033292999.1 and WP_033294594.1 and WP_051793233.1 and WP_084144884.1) or (WP_033288110.1 and WP_033292999.1 and WP_033294594.1 and WP_084144884.1 and WP_084144907.1) or (WP_033288117.1 and WP_033288118.1 and WP_033293000.1 and WP_033295499.1 and WP_051792406.1) or (WP_033288810.1 and WP_033292999.1 and WP_033294594.1 and WP_051793233.1 and WP_084144884.1) or (WP_033288810.1 and WP_033292999.1 and WP_033294594.1 and WP_084144884.1 and WP_084144907.1) or (WP_033288810.1 and WP_033292999.1 and WP_033296334.1 and WP_084144884.1 and WP_084144907.1) | -
L-alanine transport in via proton symport (periplasm) | L-Alanine [periplasm] + H+ [periplasm] => L-Alanine [cytosol] + H+ [cytosol] | several | - | WP_033295751.1 | -
Allantoin transport in via proton symport (periplasm) | Allantoin [periplasm] + H+ [periplasm] <=> Allantoin [cytosol] + H+ [cytosol] | several | - | WP_084145528.1 | -
L-asparagine reversible transport via proton symport (periplasm) | L-Asparagine [periplasm] + H+ [periplasm] <=> L-Asparagine [cytosol] + H+ [cytosol] | several | - | WP_033287905.1 | -
Arsenite transporter via sodium antiport (periplasm) | Arsenite [cytosol] + Sodium [periplasm] => Sodium [cytosol] + Arsenite [periplasm] | several | - | WP_033291243.1 | -
Arsenite efflux via ATP hydrolysis (periplasm) | Arsenite [cytosol] + ATP [cytosol] + H2O [cytosol] => ADP [cytosol] + H+ [cytosol] + Phosphate [cytosol] + Arsenite [periplasm] | several | 3.6.3.16 | WP_051792820.1 | -
Aspartate transport via proton symport (2 H) (periplasm) | L-Aspartate [periplasm] + 2 H+ [periplasm] => L-Aspartate [cytosol] + 2 H+ [cytosol] | several | - | WP_033290388.1 | -
L-aspartate transport in via proton symport (periplasm) | L-Aspartate [periplasm] + H+ [periplasm] => L-Aspartate [cytosol] + H+ [cytosol] | several | - | WP_033293225.1 | -
Beta-alanine transport in via proton symport (periplasm) | Beta-Alanine [periplasm] + H+ [periplasm] => Beta-Alanine [cytosol] + H+ [cytosol] | several | - | WP_033295751.1 | -
Butyrate transport via proton symport, reversible (periplasm) | Butyrate (n-C4:0) [periplasm] + H+ [periplasm] <=> Butyrate (n-C4:0) [cytosol] + H+ [cytosol] | several | - | WP_033291917.1 | -
Butyrate transport via sodium symport (periplasm) | Butyrate (n-C4:0) [periplasm] + Sodium [periplasm] => Butyrate (n-C4:0) [cytosol] + Sodium [cytosol] | several | - | WP_033291917.1 | -
Benzoate transport in via proton symport (periplasm) | H+ [periplasm] + Benzoate [periplasm] => H+ [cytosol] + Benzoate [cytosol] | several | - | WP_033290388.1 or WP_033292572.1 | -
Calcium transport via ABC system (periplasm) | ATP [cytosol] + H2O [cytosol] + Calcium [periplasm] => ADP [cytosol] + Calcium [cytosol] + H+ [cytosol] + Phosphate [cytosol] | several | 3.6.3.8 | WP_033295604.1 | -
Cellobiose transport via PEPPyr PTS | Phosphoenolpyruvate [cytosol] + Cellobiose [extracellular space] => Pyruvate [cytosol] + 6pgg c [cytosol] | several | - | - | -
Pyruvate reversible transport via proton symport (periplasm) | H+ [periplasm] + Pyruvate [periplasm] <=> H+ [cytosol] + Pyruvate [cytosol] | several | - | WP_033291917.1 | -
L-Cysteinylglycine (Cys-Gly) transport via ABC system (periplasm) | ATP [cytosol] + H2O [cytosol] + Cys-Gly [periplasm] => ADP [cytosol] + Cys-Gly [cytosol] + H+ [cytosol] + Phosphate [cytosol] | several | - | (WP_033288110.1 and WP_033288117.1 and WP_033293000.1 and WP_033295499.1 and WP_051792406.1) or (WP_033288117.1 and WP_033288118.1 and WP_033293000.1 and WP_033295499.1 and WP_051792406.1) | -
Choline transport via ABC system (periplasm) | ATP [cytosol] + H2O [cytosol] + Choline [periplasm] => ADP [cytosol] + Choline [cytosol] + H+ [cytosol] + Phosphate [cytosol] | several | - | WP_033291303.1 and WP_033295977.1 and WP_051793138.1 | -
Chitobiose transport via PEP:Pyr PTS (periplasm) | Phosphoenolpyruvate [cytosol] + N,N'-diacetylchitobiose [periplasm] => Diacetylchitobiose-6-phosphate [cytosol] + Pyruvate [cytosol] | several | - | WP_033291420.1 | -
CITt kt | Citrate [periplasm] + H+ [periplasm] => Citrate [cytosol] + H+ [cytosol] | several | - | WP_033295840.1 | -
L-carnitine transport via ABC system (periplasm) | ATP [cytosol] + H2O [cytosol] + L-Carnitine [periplasm] => ADP [cytosol] + L-Carnitine [cytosol] + H+ [cytosol] + Phosphate [cytosol] | several | - | WP_033291303.1 and WP_033295977.1 and WP_051793138.1 | -
L-carnitine outward transport (H+ antiport) | L-Carnitine [periplasm] + H+ [periplasm] <=> L-Carnitine [cytosol] + H+ [cytosol] | several | - | WP_033291352.1 or WP_084144992.1 | -
D-carnitine outward transport (H+ antiport) | D-Carnitine [periplasm] + H+ [periplasm] <=> D-Carnitine [cytosol] + H+ [cytosol] | several | - | WP_033291352.1 or WP_084144992.1 | -
Crotonobetaine transport via ABC system (periplasm) | ATP [cytosol] + H2O [cytosol] + Crotonobetaine [periplasm] => ADP [cytosol] + Crotonobetaine [cytosol] + H+ [cytosol] + Phosphate [cytosol] | several | - | - | -
Cronobetaine outward transport (H+ antiport) | Crotonobetaine [periplasm] + H+ [periplasm] <=> Crotonobetaine [cytosol] + H+ [cytosol] | several | - | WP_033291352.1 or WP_084144992.1 | -
Cytidine transport in via proton symport (periplasm) | Cytidine [periplasm] + H+ [periplasm] <=> Cytidine [cytosol] + H+ [cytosol] | several | - | - | -
D-alanine transport in via proton symport (periplasm) | D-Alanine [periplasm] + H+ [periplasm] => D-Alanine [cytosol] + H+ [cytosol] | several | - | WP_033295751.1 | -
D-serine transport in via proton symport (periplasm) | H+ [periplasm] + D-Serine [periplasm] => H+ [cytosol] + D-Serine [cytosol] | several | - | WP_033295751.1 | -
Ethanesulfonate transport via ABC system (periplasm) | ATP [cytosol] + H2O [cytosol] + Ethanesulfonate [periplasm] => ADP [cytosol] + Ethanesulfonate [cytosol] + H+ [cytosol] + Phosphate [cytosol] | several | - | WP_033289292.1 and WP_051791365.1 and WP_084145585.1 | -
Fatty-acid--CoA ligase (butanoate transport via vectoral Co-A coupling) | ATP [cytosol] + CoA [cytosol] + Butyrate (n-C4:0) [periplasm] + H+ [periplasm] => AMP [cytosol] + Butanoyl-CoA [cytosol] + H+ [cytosol] + Diphosphate [cytosol] | several | - | WP_084145465.1 | -
Iron (II) transport via ABC system (GTP) (periplasm) | GTP [cytosol] + H2O [cytosol] + Fe2+ [periplasm] => Fe2+ [cytosol] + GDP [cytosol] + H+ [cytosol] + Phosphate [cytosol] | several | - | WP_033290504.1 | -
Iron (III) transport via ABC system (GTP) (periplasm) | GTP [cytosol] + H2O [cytosol] + Fe3+ [periplasm] => Fe3+ [cytosol] + GDP [cytosol] + H+ [cytosol] + Phosphate [cytosol] | several | - | WP_033290504.1 | -
Enterochelin transport2 via ABC system periplasm | ATP [cytosol] + Enterochelin [cytosol] + H2O [cytosol] => ADP [cytosol] + H+ [cytosol] + Phosphate [cytosol] + Enterochelin [periplasm] | several | - | WP_033293859.1 | -
Enterochelin transport (secretion) | Enterochelin [cytosol] + H+ [periplasm] => H+ [cytosol] + Enterochelin [periplasm] | several | - | WP_051793050.1 or WP_084144965.1 | -
Fumarate transport via proton symport (2 H) (periplasm) | Fumarate [periplasm] + 2 H+ [periplasm] => Fumarate [cytosol] + 2 H+ [cytosol] | several | - | WP_033290388.1 | -
Sn-glycerol-3-phosphoethanolamine transport via ABC system (periplasm) | ATP [cytosol] + H2O [cytosol] + Sn-Glycero-3-phosphoethanolamine [periplasm] => ADP [cytosol] + Sn-Glycero-3-phosphoethanolamine [cytosol] + H+ [cytosol] + Phosphate [cytosol] | several | - | (WP_033287684.1 and WP_033287685.1 and WP_033287702.1 and WP_033293214.1) or (WP_033287684.1 and WP_033287685.1 and WP_033293214.1 and WP_033293728.1) or (WP_033287684.1 and WP_033287702.1 and WP_033293214.1 and WP_033295936.1) or (WP_033287684.1 and WP_033293214.1 and WP_033293728.1 and WP_033295936.1) or (WP_033287685.1 and WP_033293213.1 and WP_033293214.1 and WP_033293728.1) or (WP_033287685.1 and WP_033293214.1 and WP_033293728.1 and WP_033295962.1) | -
D-galactose transport via ABC system (periplasm) | ATP [cytosol] + H2O [cytosol] + D-Galactose [periplasm] => ADP [cytosol] + D-Galactose [cytosol] + H+ [cytosol] + Phosphate [cytosol] | several | 3.6.3.17 | (WP_033290269.1 and WP_033290270.1 and WP_033290271.1 and WP_033290272.1) or (WP_033290269.1 and WP_033290271.1 and WP_033290272.1 and WP_033291555.1) | -
D-galactose transport in via proton symport (periplasm) | D-Galactose [periplasm] + H+ [periplasm] => D-Galactose [cytosol] + H+ [cytosol] | several | - | WP_033293966.1 or WP_084145274.1 | -
D-gluconate transport via proton symport, reversible (periplasm) | D-Gluconate [periplasm] + H+ [periplasm] <=> D-Gluconate [cytosol] + H+ [cytosol] | several | - | WP_033295058.1 or WP_033296089.1 | -
D-glucose transport in via proton symport (periplasm) | D-Glucose [periplasm] + H+ [periplasm] => D-Glucose [cytosol] + H+ [cytosol] | several | - | WP_033293966.1 or WP_084145274.1 | -
D-glucuronate transport via proton symport, reversible (periplasm) | D-Glucuronate [periplasm] + H+ [periplasm] <=> D-Glucuronate [cytosol] + H+ [cytosol] | several | - | WP_033295848.1 | -
L-glutamine transport via ABC system (periplasm) | ATP [cytosol] + H2O [cytosol] + L-Glutamine [periplasm] => ADP [cytosol] + L-Glutamine [cytosol] + H+ [cytosol] + Phosphate [cytosol] | several | 3.6.3.21 | (WP_033289949.1 and WP_033289950.1) or (WP_033288477.1 and WP_033289948.1 and WP_033294526.1) | -
4-aminobutyrate/glutamate antiport (periplasm) | 4-Aminobutanoate [cytosol] + L-Glutamate [periplasm] <=> L-Glutamate [cytosol] + 4-Aminobutanoate [periplasm] | several | - | WP_033292485.1 | -
L-glutamate transport via proton symport, reversible (periplasm) | L-Glutamate [periplasm] + H+ [periplasm] <=> L-Glutamate [cytosol] + H+ [cytosol] | several | - | WP_033293225.1 | -
Glycine betaine transport via ABC system (periplasm) | ATP [cytosol] + H2O [cytosol] + Glycine betaine [periplasm] => ADP [cytosol] + Glycine betaine [cytosol] + H+ [cytosol] + Phosphate [cytosol] | several | - | WP_033291303.1 and WP_033295977.1 and WP_051793138.1 | -
Glycine betaine transport via proton symport (periplasm) | Glycine betaine [periplasm] + H+ [periplasm] => Glycine betaine [cytosol] + H+ [cytosol] | several | - | WP_033291352.1 | -
Sn-Glycerol 3-phosphate transport via ABC system (periplasm) | ATP [cytosol] + H2O [cytosol] + Glycerol 3-phosphate [periplasm] => ADP [cytosol] + Glycerol 3-phosphate [cytosol] + H+ [cytosol] + Phosphate [cytosol] | several | 3.6.3.20 | (WP_033287684.1 and WP_033287685.1 and WP_033287702.1 and WP_033293214.1) or (WP_033287684.1 and WP_033287685.1 and WP_033293214.1 and WP_033293728.1) or (WP_033287684.1 and WP_033287702.1 and WP_033293214.1 and WP_033295936.1) or (WP_033287684.1 and WP_033293214.1 and WP_033293728.1 and WP_033295936.1) or (WP_033287685.1 and WP_033293213.1 and WP_033293214.1 and WP_033293728.1) or (WP_033287685.1 and WP_033293214.1 and WP_033293728.1 and WP_033295962.1) | -
Glycolate transport via sodium symport (periplasm) | Glycolate [periplasm] + Sodium [periplasm] => Glycolate [cytosol] + Sodium [cytosol] | several | - | WP_033295705.1 | -
Glycerol transport via channel (periplasm) | Glycerol [cytosol] <=> Glycerol [periplasm] | several | - | WP_033294072.1 (can also be spontaneous) | -
Glycine transport in via proton symport (periplasm) | Glycine [periplasm] + H+ [periplasm] => Glycine [cytosol] + H+ [cytosol] | several | - | WP_033295751.1 | -
H2O transport via diffusion (periplasm) | H2O [periplasm] <=> H2O [cytosol] | several | - | none (spontaneous) | -
Hydrogen transport diffusion (periplasm) | H2 [periplasm] <=> H2 [cytosol] | several | - | none (spontaneous) | -
Hexanoate transport via proton symport, reversible (periplasm) | H+ [periplasm] + Hexanoate (n-C6:0) [periplasm] <=> H+ [cytosol] + Hexanoate (n-C6:0) [cytosol] | several | - | - | -
L-histidine transport via ABC system (periplasm) | ATP [cytosol] + H2O [cytosol] + L-Histidine [periplasm] => ADP [cytosol] + H+ [cytosol] + L-Histidine [cytosol] + Phosphate [cytosol] | several | 3.6.3.21 | WP_033289949.1 and WP_033289950.1 | -
L-histidine reversible transport via proton symport (periplasm) | H+ [periplasm] + L-Histidine [periplasm] <=> H+ [cytosol] + L-Histidine [cytosol] | several | - | WP_033295751.1 | -
ICITt kt | H+ [periplasm] + Isocitrate [periplasm] <=> H+ [cytosol] + Isocitrate [cytosol] | several | - | WP_033295840.1 | -
L-isoleucine transport via ABC system (periplasm) | ATP [cytosol] + H2O [cytosol] + L-Isoleucine [periplasm] => ADP [cytosol] + H+ [cytosol] + L-Isoleucine [cytosol] + Phosphate [cytosol] | several | - | (WP_033287676.1 and WP_033288961.1 and WP_033289296.1 and WP_033289345.1 and WP_033292497.1) or (WP_033289249.1 and WP_033289345.1 and WP_033289346.1 and WP_051791368.1 and WP_051792152.1) or (WP_033289344.1 and WP_033289345.1 and WP_033289346.1 and WP_033289436.1 and WP_033289437.1) | -
L-isoleucine reversible transport via proton symport (periplasm) | H+ [periplasm] + L-Isoleucine [periplasm] <=> H+ [cytosol] + L-Isoleucine [cytosol] | several | - | - | -
Na+/myo-inositol symporter (periplasm) | Myo-Inositol [periplasm] + Sodium [periplasm] => Myo-Inositol [cytosol] + Sodium [cytosol] | several | - | WP_033288469.1 | -
Isethionate transport via ABC system (periplasm) | ATP [cytosol] + H2O [cytosol] + Isethionic acid [periplasm] => ADP [cytosol] + H+ [cytosol] + Isethionic acid [cytosol] + Phosphate [cytosol] | several | - | WP_033289292.1 and WP_051791365.1 and WP_084145585.1 | -
Lactose transport via proton aniport (periplasm) | Lactose [cytosol] + H+ [periplasm] => H+ [cytosol] + Lactose [periplasm] | several | - | WP_033295190.1 | -
L-leucine transport via ABC system (periplasm) | ATP [cytosol] + H2O [cytosol] + L-Leucine [periplasm] => ADP [cytosol] + H+ [cytosol] + L-Leucine [cytosol] + Phosphate [cytosol] | several | - | (WP_033288961.1 and WP_033289296.1 and WP_033289345.1 and WP_033292497.1) or (WP_033287676.1 and WP_033288961.1 and WP_033289296.1 and WP_033289345.1 and WP_033292497.1) or (WP_033287676.1 and WP_033288961.1 and WP_033289345.1 and WP_033289346.1 and WP_033292497.1) or (WP_033289249.1 and WP_033289345.1 and WP_033289346.1 and WP_051791368.1 and WP_051792152.1) or (WP_033289344.1 and WP_033289345.1 and WP_033289346.1 and WP_033289436.1 and WP_033289437.1) | -